Thymidylate biosynthesis in Pseudomonas syringae pv. syringae B728a

Genome GCF_000012245.1 (Gammaproteobacteria); 5 of 7 orthologous groups present.

- NrdD, Anaerobic ribonucleoside-triphosphate reductase (COG1328; EC 1.1.98.6): PSYR_RS19225 (WP_011268604.1, 970 aa)
- Dcd, dCTP deaminase (COG0717; EC 3.5.4.13): PSYR_RS13250 (WP_003410416.1, 170 aa), PSYR_RS13255 (WP_011267773.1, 224 aa), PSYR_RS20090 (WP_002554836.1, 188 aa)
- Dut, dUTP pyrophosphatase (dUTPase) (COG0756; EC 3.6.1.23): PSYR_RS01130 (WP_011266259.1, 151 aa)
- ThyA, Thymidylate synthase (COG0207; EC 2.1.1.45): PSYR_RS25150 (WP_011269257.1, 323 aa)
- Tmk, Thymidylate kinase (COG0125; EC 2.7.4.9): PSYR_RS08600 (WP_011267153.1, 210 aa)
Not found in this genome: Dut2 (COG4508), ThyX (COG1351)
